Pentose phosphate pathway in Allobosea caraganae

Class: Carbohydrate degradation. Proteins placed by automatic annotation (unreviewed entries).

Sub-pathway: D-ribose 5-phosphate from D-ribulose 5-phosphate (non-oxidative stage)
Step 1 of 1: ribose-5-phosphate isomerase (EC 5.3.1.6). Genes: rpiA (DWE98_17030, A0A370L381)
  aldehydo-D-ribose 5-phosphate = D-ribulose 5-phosphate [RHEA:14657]

Sub-pathway: D-glyceraldehyde 3-phosphate and beta-D-fructose 6-phosphate from D-ribose 5-phosphate and D-xylulose 5-phosphate (non-oxidative stage)
Step 2 of 3: transaldolase (EC 2.2.1.2). Genes: tal (DWE98_09125, A0A370L786)
  D-sedoheptulose 7-phosphate + D-glyceraldehyde 3-phosphate = D-erythrose 4-phosphate + beta-D-fructose 6-phosphate [RHEA:17053]

Sub-pathway: D-ribulose 5-phosphate from D-glucose 6-phosphate (oxidative stage)
Step 1 of 3: glucose-6-phosphate dehydrogenase (NADP(+)) (EC 1.1.1.49); glucose-6-phosphate dehydrogenase [NAD(P)(+)] (EC 1.1.1.363). Genes: zwf (DWE98_16420, A0A370L4P7)
  D-glucose 6-phosphate + NADP(+) = 6-phospho-D-glucono-1,5-lactone + NADPH + H(+) [RHEA:15841]

Not placed at a step:
Other members. Genes: gnd (DWE98_03590, A0A370LCP3)
